Vitamin B6 metabolism in Dechlorosoma suillum PS
Subsystem of AGORA2 Dechlorosoma suillum PS, a genome-scale metabolic model of Dechlorosoma suillum PS, version 2.01. It holds 6 reactions and 6 genes.

1. Erythrose 4-phosphate dehydrogenase (E4PD), EC 1.2.1.72
   D-Erythrose 4-phosphate + H2O + NAD+ ⇌ 4-Phospho-D-erythronate + 2 H+ + NADH  (cytosol)
   Genes: DSUI_RS07600 or DSUI_RS07590

2. pyridoxine 5-phosphate synthase (PDX5PSYN), EC 2.6.99.2
   3-Amino-2-oxopropyl phosphate + 1-deoxy-D-xylulose 5-phosphate → 2 H2O + H+ + Pyridoxine 5-phosphate + phosphate  (cytosol)
   Genes: DSUI_RS12000

3. Pyridoxine biosynthesis glutamine amidotransferase (PLPS), EC 2.4.2.-
   Glyceraldehyde 3-phosphate + L-glutamine + D-ribulose 5-phosphate(2-) → L-glutamate + 3 H2O + H+ + phosphate + Pyridoxal 5-phosphate  (cytosol)

4. O-Phospho-4-hydroxy-L-threonine:2-oxoglutarate aminotransferase (OHPBAT), EC 2.6.1.52
   L-glutamate + 2-Oxo-3-hydroxy-4-phosphobutanoate ⇌ 2-Oxoglutarate + O-Phospho-4-hydroxy-L-threonine  (cytosol)
   Genes: DSUI_RS09445

5. 4-Hydroxy-L-threonine synthase (4HTHRS), EC 4.2.3.1
   H2O + O-Phospho-4-hydroxy-L-threonine → 4-Hydroxy-L-threonine + phosphate  (cytosol)
   Genes: DSUI_RS14200

6. NAD-dependent threonine 4-phosphate dehydrogenase (PHTHRDH), EC 1.1.1.262
   NAD+ + O-Phospho-4-hydroxy-L-threonine ⇌ 2-Amino-3-oxo-4-phosphonooxybutyrate + H+ + NADH  (cytosol)
   Genes: DSUI_RS07725

Genes: DSUI_RS14200, DSUI_RS07600, DSUI_RS07590, DSUI_RS09445, DSUI_RS12000, DSUI_RS07725